MapMan bin: Protein homeostasis > ubiquitin-proteasome system > membrane-associated protein degradation > CDC48-NPL4-UFD1 chaperone complex > platform ATPase component CDC48
Species: Quercus lobata
Database: MapMan bin assignment (PLAZA 5.0)
Identifier: 19.2.4.1.1
Parent bin: Protein homeostasis > ubiquitin-proteasome system > membrane-associated protein degradation > CDC48-NPL4-UFD1 chaperone complex

Genes assigned to this bin (17):
QL12p000735 QL02p091180 LOC115963681 QL01p015951 QL08p000298 QL05p042048 QL03p073969 QL05p052843 QL03p074454 QL05p052073 QL05p070020 QL03p074004 QL03p074523 QL05p078397 LOC115980883 LOC115952848 QL01p015963
